Organism: Zea mays CML103
Source: MaizeGDB_E2P2_CML103 E2P2 pathway table (computationally predicted pathway/genome database)

Reactions in order:
1. sucrose + H2O => β-D-fructofuranose + D-glucopyranose (EC 3.2.1.26, 3.2.1.48)
   enzyme: beta-fructofuranosidase, encoded by Zm00021ab015120, Zm00021ab067470, Zm00021ab067490, Zm00021ab075870, Zm00021ab083810, Zm00021ab091960, Zm00021ab132220, Zm00021ab141100, Zm00021ab149440, Zm00021ab183640, Zm00021ab184130, Zm00021ab191750, Zm00021ab203620, Zm00021ab212800, Zm00021ab232540, Zm00021ab233790, Zm00021ab246300, Zm00021ab246830, Zm00021ab346620, Zm00021ab430090, Zm00021ab430100, Zm00021ab435180
2. D-glucopyranose + ATP => D-glucopyranose 6-phosphate + ADP + H+ (EC 2.7.1.1, 2.7.1.2)
   enzyme: hexokinase, encoded by Zm00021ab077180, Zm00021ab121760, Zm00021ab142570, Zm00021ab155310, Zm00021ab156200, Zm00021ab287930, Zm00021ab289580, Zm00021ab298240, Zm00021ab360220, Zm00021ab369560, Zm00021ab389160, Zm00021ab434710
3. α-D-glucose 6-phosphate <=> β-D-fructofuranose 6-phosphate (EC 5.3.1.9)
   enzyme: glucose-6-phosphate isomerase, encoded by Zm00021ab059670, Zm00021ab101490, Zm00021ab320970
4. β-D-fructofuranose + ATP => H+ + β-D-fructofuranose 6-phosphate + ADP (EC 2.7.1.4)
   enzyme: fructokinase, encoded by Zm00021ab035100, Zm00021ab050730, Zm00021ab146000, Zm00021ab149100, Zm00021ab190270, Zm00021ab264640, Zm00021ab355120, Zm00021ab372010, Zm00021ab378170
   follows step 1

Genes (46): Zm00021ab015120, Zm00021ab067470, Zm00021ab067490, Zm00021ab075870, Zm00021ab083810, Zm00021ab091960, Zm00021ab132220, Zm00021ab141100, Zm00021ab149440, Zm00021ab183640, Zm00021ab184130, Zm00021ab191750, Zm00021ab203620, Zm00021ab212800, Zm00021ab232540, Zm00021ab233790, Zm00021ab246300, Zm00021ab246830, Zm00021ab346620, Zm00021ab430090, Zm00021ab430100, Zm00021ab435180, Zm00021ab077180, Zm00021ab121760, Zm00021ab142570, Zm00021ab155310, Zm00021ab156200, Zm00021ab287930, Zm00021ab289580, Zm00021ab298240, Zm00021ab360220, Zm00021ab369560, Zm00021ab389160, Zm00021ab434710, Zm00021ab059670, Zm00021ab101490, Zm00021ab320970, Zm00021ab035100, Zm00021ab050730, Zm00021ab146000, Zm00021ab149100, Zm00021ab190270, Zm00021ab264640, Zm00021ab355120, Zm00021ab372010, Zm00021ab378170

The pathway described above is: sucrose degradation III (sucrose invertase)

Identifier: PWY-621
Synonyms: sucrose mobilization
Pathway class: Sucrose Degradation
Part of: superpathway of sucrose and starch metabolism I (non-photosynthetic tissue)
Evidence in the reference record: computational

Summary (from the reference record of this pathway):
In plants, sucrose is cleaved by either invertase or sucrose synthase. Invertase activity is found in the cytoplasm, vacuole, and apoplast, whereas sucrose cleavage by sucrose synthase is only found in the cytoplasm. Hexoses derived from sucrose degradation are used to meet the energy and substrate requirements for plant growth or are used in the synthesis of fructans, starch, and cellulose.
